Organism: Chara braunii
Source: MapMan bin assignment (PLAZA 5.0)

Genes assigned to this bin (1):
- CBR_g57043

MapMan bin: Chromatin organisation > nucleosome remodeling > other chromatin remodeling activities > SSO1653-like group > chromatin remodeling factor (Mot1)
Identifier: 12.4.8.2.2
Parent bin: Chromatin organisation > nucleosome remodeling > other chromatin remodeling activities > SSO1653-like group
